Primary root development

Organism: Pinus taeda
Source: Plant Reactome R-PTA-9030654; GO: primary root development (GO:0080022)

Inferred computationally, by protein orthology, from the curated rice pathway; names of forms and residue numbers follow that pathway's proteins.

Part of: Root structure development

Steps (the source gives no order):

1. Expression of CINV1
Outputs: Homologues of CINV1
Location: cytosol
Where:
  Homologues of CINV1 = any of PITA_000021188-RA, PITA_000010366-RA, PITA_000003965-RA, PITA_000078473-RA

2. Expression of DGL1
Outputs: PITA_000016662-RA
Location: nucleoplasm

3. Expression of EL5
Outputs: PITA_000053834-RA
Location: plasma membrane

4. Expression of GATB
Outputs: PITA_000056002-RA
Location: mitochondrial matrix

5. Expression of GLU3
Outputs: PITA_000080815-RA
Location: plasma membrane

6. Expression of GNA1
Outputs: PITA_000017628-RA
Location: cytosol

7. Expression of SHB
Outputs: Homologues of SHB
Location: nucleoplasm
Where:
  Homologues of SHB = any of PITA_000024137-RA, PITA_000064815-RA

8. Proteosomal degradation of IAA13
Inputs: PITA_000081379-RA
Location: nucleoplasm

9. Binding of IAA13 to ARF19
PITA_000002681-RA + PITA_000081379-RA => ARF19:IAA13
Location: nucleoplasm
Inhibited by: IAA
Where:
  ARF19:IAA13 = complex of PITA_000002681-RA, PITA_000081379-RA
  IAA = indole-3-acetic acid

Genes (13): PITA_000002681-RA, PITA_000003965-RA, PITA_000010366-RA, PITA_000016662-RA, PITA_000017628-RA, PITA_000021188-RA, PITA_000024137-RA, PITA_000053834-RA, PITA_000056002-RA, PITA_000064815-RA, PITA_000078473-RA, PITA_000080815-RA, PITA_000081379-RA